STK16: predicted functional interactions
Reactome functional interaction network. Organism: Homo sapiens.

- STK16 has a predicted functional interaction (classifier score) with IRAK1 (0.88).